Hypericibacter-adhaerens (paromita98/RECONSTRUCTION-OF-GENOME-SCALE-METABOLIC-MODEL): sphingolipid biosynthesis (plants)
Organism: Hypericibacter adhaerens
5 reactions and 2 genes.

reaction | equation | compartment | EC | gene rule | PMID
Palmitoyl-CoA:L-serine C-palmitoyltransferase (decarboxylating) | H+ + L-Serine + Palmitoyl-CoA → CO2 + CoA + 3-Dehydrosphinganine | cytosol | 2.3.1.50 | NZ_CP042582_1_2678532_2679731 | -
Acyl-CoA:sphingosine N-acyltransferase | Acyl-CoA + Sphingoid → 2 H+ + CoA + Ceramide | cytosol | 2.3.1.24 | NZ_CP042582_1_4445032_4445850 | -
Acyl-CoA:sphingosine N-acyltransferase | Acyl-CoA + Sphingosyl-phosphocholine → 2 H+ + CoA + Sphingomyelin | cytosol | 2.3.1.24 | NZ_CP042582_1_4445032_4445850 | -
acyl-CoA:sphingosine N-acyltransferase | Acyl-CoA + Sphinganine → 2 H+ + CoA + Dihydroceramide | cytosol | 2.3.1.24 | NZ_CP042582_1_4445032_4445850 | -
Acyl-CoA: phytosphingosine N-acyltransferase | Phytosphingosine + C26-CoA → H+ + CoA + Ceramide II | cytosol | 2.3.1.24 | NZ_CP042582_1_4445032_4445850 | -

Genes: NZ_CP042582_1_2678532_2679731, NZ_CP042582_1_4445032_4445850